Protein homeostasis > ubiquitin-proteasome system > ubiquitin-fold protein conjugation > RUB/NEDD8 conjugation (neddylation) > RUB ligase E3 activities
Zostera marina, MapMan bin assignment (PLAZA 5.0)

Identifier: 19.2.2.3.4
Parent bin: Protein homeostasis > ubiquitin-proteasome system > ubiquitin-fold protein conjugation > RUB/NEDD8 conjugation (neddylation)
Child terms with annotated genes: Protein homeostasis > ubiquitin-proteasome system > ubiquitin-fold protein conjugation > RUB/NEDD8 conjugation (neddylation) > RUB ligase E3 activities > RUB ligase E3 protein (RBX1) (2); Protein homeostasis > ubiquitin-proteasome system > ubiquitin-fold protein conjugation > RUB/NEDD8 conjugation (neddylation) > RUB ligase E3 activities > RUB ligase E3 protein (DCN1) (1)

Protein homeostasis > ubiquitin-proteasome system > ubiquitin-fold protein conjugation > RUB/NEDD8 conjugation (neddylation) > RUB ligase E3 activities > RUB ligase E3 protein (RBX1) (2):
Zosma05g13680, Zosma05g13690

Protein homeostasis > ubiquitin-proteasome system > ubiquitin-fold protein conjugation > RUB/NEDD8 conjugation (neddylation) > RUB ligase E3 activities > RUB ligase E3 protein (DCN1) (1):
- Zosma06g22500
